L-kynurenine degradation in Oceanipulchritudo coccoides

Class: Amino-acid degradation. Proteins placed by automatic annotation (unreviewed entries).

Sub-pathway: L-alanine and anthranilate from L-kynurenine
Step 1 of 1: kynureninase (EC 3.7.1.3). Genes: kynU (G0Q06_10980, A0A6B2M3I4)
  L-kynurenine + H2O = anthranilate + L-alanine + H(+) [RHEA:16813]
  3-hydroxy-L-kynurenine + H2O = 3-hydroxyanthranilate + L-alanine + H(+) [RHEA:25143]
